EMBL GEMs Halomonas desiderata SP1: Pentose phosphate pathway
Organism: Halomonas desiderata SP1
10 reactions and 8 genes.
The model file names no subsystems; reactions are grouped by the subsystem or pathway that their identifiers have in BiGG, VMH, KEGG or MetaCyc, so a group may be only a fragment of its pathway.

1. Glucose 6-phosphate dehydrogenase (G6PDH2r), EC 1.1.1.49
   D-Glucose 6-phosphate + NADP+ <=> 6-phospho-D-glucono-1,5-lactone + H+ + NADPH  (cytosol)
   Genes: WP_086510051.1

2. 6-phosphogluconolactonase (PGL), EC 3.1.1.31
   6-phospho-D-glucono-1,5-lactone + H2O => 6-Phospho-D-gluconate + H+  (cytosol)
   Genes: pgl [WP_086510050_1]

3. 6-phosphogluconate dehydratase (EDD), EC 4.2.1.12
   6-Phospho-D-gluconate => 2-Dehydro-3-deoxy-D-gluconate 6-phosphate + H2O  (cytosol)
   Genes: edd [WP_086509386_1]

4. 2-dehydro-3-deoxy-phosphogluconate aldolase (EDA), EC 4.1.2.55
   2-Dehydro-3-deoxy-D-gluconate 6-phosphate => Glyceraldehyde 3-phosphate + Pyruvate  (cytosol)
   Genes: WP_086510049.1

5. Transaldolase (TALA), EC 2.2.1.2
   Glyceraldehyde 3-phosphate + Sedoheptulose 7-phosphate <=> D-Erythrose 4-phosphate + D-Fructose 6-phosphate  (cytosol)
   Genes: WP_086508415.1

6. Transketolase (TKT2), EC 2.2.1.1
   D-Erythrose 4-phosphate + D-Xylulose 5-phosphate <=> D-Fructose 6-phosphate + Glyceraldehyde 3-phosphate  (cytosol)
   Genes: tkt [WP_086511854_1]

7. Transketolase (TKT1), EC 2.2.1.1
   Alpha-D-Ribose 5-phosphate + D-Xylulose 5-phosphate <=> Glyceraldehyde 3-phosphate + Sedoheptulose 7-phosphate  (cytosol)
   Genes: tkt [WP_086511854_1]

8. Glucose 6 phosphate isomerase (G6PI), EC 5.3.1.9
   D-Glucose 6-phosphate <=> Beta D glucose 6 phosphate  (cytosol)
   Genes: WP_086511753.1

9. Beta-D-Glucose-6-phosphate NADP+ 1-oxoreductase (G6PBDH), EC 1.1.1.49
   NADP+ + Beta D glucose 6 phosphate => 6-phospho-D-glucono-1,5-lactone + H+ + NADPH  (cytosol)
   Genes: WP_086510051.1

10. Ribulose 5-phosphate 3-epimerase (RPE), EC 5.1.3.1
   D-Ribulose 5-phosphate <=> D-Xylulose 5-phosphate  (cytosol)
   Genes: WP_010627377.1

Genes: WP_086510049.1, edd, WP_086510051.1, WP_086511753.1, pgl, WP_010627377.1, WP_086508415.1, tkt